spermine and spermidine degradation II

Organism: Brachypodium distachyon
Source: BrachypodiumCyc table of 20230103 (computationally predicted pathway/genome database)

Identifier: PWY-6440
Synonyms: polyamine degradation II
Pathway class: Spermine and Spermidine Degradation
Linked pathways: propane-1,3-diamine -> β-alanine biosynthesis I
Expected taxonomic range: Viridiplantae
Expected taxonomic range: Viridiplantae
References: PMID 1366693, 15064377, 16406305, 18583528

Summary (from the reference record of this pathway):
General Background Polyamines are widespread in both prokaryotes and eukaryotes, with spermine, spermidine, and putrescine being the most abundant ones. Polyamines play important roles in cell growth and differentiation, in response to abiotic stress such as potassium deficiency, osmotic shock, drought and salt stress, and in plant-pathogen interactions. In plants, polyamines can be degraded via two routes, the so-called terminal catabolic pathway and the back-conversion pathway. In both cases, H2O2 was produced as a by-product. In the terminal catabolic pathway, plant apoplastic polyamine oxidases (PAOs) oxidize spermine and spermidine to 1,3-diaminopropane, H2O2 and the corresponding aminoaldehydes. These compounds cannot be converted directly to other polyamines. Therefore, this route is referred to as the terminal catabolic pathway [PMID 16406305]. In the back-conversion pathway, polyamines are interconverted. The peroxisome-localized PAOs oxidize spermine to spermidine, and then oxidize spermidine to putrescine [PMID 18583528]. Putrescine can be further degraded by putrescine oxidase (see putrescine degradation IV). About This Pathway The terminal catabolic pathway has only been found in monocots. PAOs involved in this route have been characterized in maize, barley, millet, and oat [PMID 1366693]. The association of these PAOs with cell walls suggested they could play specific roles in apoplastic processes such as cell wall maturation and lignification, wound healing, and cell wall reinforcement during pathogen invasion. 1,3-diaminopropane formed from either spermine or spermidine, is a precursor in β-alanine biosynthesis I.

Reaction steps:
1. spermine + dioxygen + H2O => N-(3-aminopropyl)-4-aminobutanal + propane-1,3-diamine + hydrogen peroxide (EC 1.5.3.11; RXN-6421)
   enzyme: spermine oxidase, encoded by Bradi3g20677, Bradi3g25580
2. N-(3-aminopropyl)-4-aminobutanal => 1-(3-aminopropyl)-pyrrolinium + H2O (RXN-6424; spontaneous)
3. 1-(3-aminopropyl)-pyrrolinium => H+ + 1,5-diazabicyclononane (RXN-6425; spontaneous)
4. spermidine + dioxygen + H2O => propane-1,3-diamine + 4-aminobutanal + hydrogen peroxide (EC 1.5.3.14; RXN-10747)
   enzyme: spermidine oxidase, encoded by Bradi3g20677, Bradi3g25580
5. 4-aminobutanal <=> 1-pyrroline + H2O (EC 2.6.1.82; RXN-6423; spontaneous)

Genes (2): Bradi3g20677, Bradi3g25580
